MapMan bin: Photosynthesis > photophosphorylation > photosystem II > assembly > chaperone-like assembly factor (SCO2/CYO1)
Species: Sorghum bicolor
Database: MapMan bin assignment (PLAZA 5.0)
Identifier: 1.1.1.3.16
Parent bin: Photosynthesis > photophosphorylation > photosystem II > assembly

Genes assigned to this bin (1):
- LOC8063705 (protein disulfide-isomerase SCO2)
